Target: Strip2
Organism: Rattus norvegicus (translated from human by orthology)
Evidence: text mining, prediction, high-throughput screens or automatic expansion of pathway diagrams; not curated as such by hand
Identifier: A0A8I6G7M4

Text-mined or predicted regulation:
1. Transcription factors without a cited paper, each regulates transcription of Strip2: A0A8I5ZMQ8, E2f4, Egr1, Ets1, Fos, Foxa1, Gata2, Gata3, Tfap2c, Zfp263 [PAZAR, DoRothEA confidence D]; A6KID6, Bhlhe40, Ebf1, Ep300, Hnf4g, Rxra, Sp1 [ENCODE-distal]; Hnf4a [ENCODE-distal, PAZAR, DoRothEA confidence D]; Nfyb, Taf1, Tal1 [ENCODE-proximal]